Organism: Phaeomoniella chlamydospora. Proteins placed by automatic annotation (unreviewed entries).

Sub-pathway: sulfite from sulfate
Step 1 of 3: sulfate adenylyltransferase (EC 2.7.7.4); adenylyl-sulfate kinase (EC 2.7.1.25). Genes: MET3 (UCRPC4_g03747, A0A0G2EGC8)
  sulfate + ATP + H(+) = adenosine 5'-phosphosulfate + diphosphate [RHEA:18133]
  adenosine 5'-phosphosulfate + ATP = 3'-phosphoadenylyl sulfate + ADP + H(+) [RHEA:24152]
Step 2 of 3: adenylyl-sulfate kinase (EC 2.7.1.25). Genes: UCRPC4_g00482 (A0A0G2F2Z6)
  adenosine 5'-phosphosulfate + ATP = 3'-phosphoadenylyl sulfate + ADP + H(+) [RHEA:24152]

Pathway: hydrogen sulfide biosynthesis (sulfur metabolism) in Phaeomoniella chlamydospora.
